L-homocysteine biosynthesis in Colletotrichum tofieldiae

Class: Amino-acid biosynthesis. Proteins placed by automatic annotation (unreviewed entries).

Sub-pathway: L-homocysteine from S-adenosyl-L-homocysteine
Step 1 of 1: adenosylhomocysteinase (EC 3.13.2.1). Genes: CT0861_08163 (A0A166YJH6)
  S-adenosyl-L-homocysteine + H2O = L-homocysteine + adenosine [RHEA:21708]
